A KEGG organism pathway
Organism: Aeromonas rivuli (Prokaryotes > Bacteria > other Gammaproteobacteria > Aeromonas)
Genes are placed on KEGG's reference pathway by orthology. The organism may not use every step.

[Reaction sequence 1]
1. Pyruvate => (S)-2-Acetolactate. (S)-2-Acetolactate + CO2 <=> 2 Pyruvate (R00226, EC 2.2.1.6). Catalysed by acetolactate synthase I/II/III large subunit: ilvG (KYK33_00560), KYK33_16305; acetolactate synthase I/III small subunit: ilvN (KYK33_16300); acetolactate synthase II small subunit: ilvM (KYK33_00565).
2. (S)-2-Acetolactate <=> 3-Hydroxy-3-methyl-2-oxobutanoic acid (R05071, EC 1.1.1.86). Catalysed by ketol-acid reductoisomerase: ilvC (KYK33_00460).
3. 3-Hydroxy-3-methyl-2-oxobutanoic acid <=> (R)-2,3-Dihydroxy-3-methylbutanoate. (R)-2,3-Dihydroxy-3-methylbutanoate + NADP+ <=> 3-Hydroxy-3-methyl-2-oxobutanoic acid + NADPH + H+ (R04440, EC 1.1.1.86). Catalysed by ketol-acid reductoisomerase: ilvC.
- Alternative to steps 2-3: (S)-2-Acetolactate => (R)-2,3-Dihydroxy-3-methylbutanoate. (R)-2,3-Dihydroxy-3-methylbutanoate + NADP+ <=> (S)-2-Acetolactate + NADPH + H+ (R04439, EC 1.1.1.86). Catalysed by ketol-acid reductoisomerase: ilvC.
4. (R)-2,3-Dihydroxy-3-methylbutanoate => 3-Methyl-2-oxobutanoic acid. (R)-2,3-Dihydroxy-3-methylbutanoate <=> 3-Methyl-2-oxobutanoic acid + H2O (R04441, EC 4.2.1.9). Catalysed by dihydroxy-acid dehydratase: ilvD (KYK33_00575).
5. 3-Methyl-2-oxobutanoic acid => L-Valine. L-Valine + 2-Oxoglutarate <=> 3-Methyl-2-oxobutanoic acid + L-Glutamate (R01214, EC 2.6.1.42). Catalysed by branched-chain amino acid aminotransferase: KYK33_00570.
6. New starting compound: 2-Oxobutanoate => (S)-2-Aceto-2-hydroxybutanoate. Pyruvate + 2-Oxobutanoate <=> (S)-2-Aceto-2-hydroxybutanoate + CO2 (R08648, EC 2.2.1.6). Catalysed by acetolactate synthase I/II/III large subunit: ilvG, KYK33_16305; acetolactate synthase I/III small subunit: ilvN; acetolactate synthase II small subunit: ilvM.
7. (S)-2-Aceto-2-hydroxybutanoate <=> (R)-3-Hydroxy-3-methyl-2-oxopentanoate (R05069, EC 1.1.1.86). Catalysed by ketol-acid reductoisomerase: ilvC.
8. (R)-3-Hydroxy-3-methyl-2-oxopentanoate <=> (R)-2,3-Dihydroxy-3-methylpentanoate. (R)-2,3-Dihydroxy-3-methylpentanoate + NADP+ <=> (R)-3-Hydroxy-3-methyl-2-oxopentanoate + NADPH + H+ (R05068, EC 1.1.1.86). Catalysed by ketol-acid reductoisomerase: ilvC.
9. (R)-2,3-Dihydroxy-3-methylpentanoate => (S)-3-Methyl-2-oxopentanoic acid. (R)-2,3-Dihydroxy-3-methylpentanoate <=> (S)-3-Methyl-2-oxopentanoic acid + H2O (R05070, EC 4.2.1.9). Catalysed by dihydroxy-acid dehydratase: ilvD.
10. (S)-3-Methyl-2-oxopentanoic acid => L-Isoleucine. L-Isoleucine + 2-Oxoglutarate <=> (S)-3-Methyl-2-oxopentanoic acid + L-Glutamate (R02199, EC 2.6.1.42). Catalysed by branched-chain amino acid aminotransferase: KYK33_00570.

[Reaction sequence 2]
1. 3-Methyl-2-oxobutanoic acid + Acetyl-CoA => alpha-Isopropylmalate. alpha-Isopropylmalate + CoA <=> Acetyl-CoA + 3-Methyl-2-oxobutanoic acid + H2O (R01213, EC 2.3.3.13). Catalysed by 2-isopropylmalate synthase: leuA (KYK33_12325), leuA (KYK33_16330).
2. alpha-Isopropylmalate <=> (2R,3S)-3-Isopropylmalate. alpha-Isopropylmalate <=> 2-Isopropylmaleate + H2O (R03968, EC 4.2.1.33). Catalysed by 3-isopropylmalate/(R)-2-methylmalate dehydratase large subunit: leuC (KYK33_16340); 3-isopropylmalate/(R)-2-methylmalate dehydratase small subunit: leuD (KYK33_16345). Then: (2R,3S)-3-Isopropylmalate <=> 2-Isopropylmaleate + H2O (R04001, EC 4.2.1.33). Catalysed by 3-isopropylmalate/(R)-2-methylmalate dehydratase large subunit: leuC; 3-isopropylmalate/(R)-2-methylmalate dehydratase small subunit: leuD.
3. (2R,3S)-3-Isopropylmalate => 4-Methyl-2-oxopentanoate. (2R,3S)-3-Isopropylmalate + NAD+ <=> (2S)-2-Isopropyl-3-oxosuccinate + NADH + H+ (R04426, EC 1.1.1.85). Catalysed by 3-isopropylmalate dehydrogenase: leuB (KYK33_16335). Then: 4-Methyl-2-oxopentanoate + CO2 <=> (2S)-2-Isopropyl-3-oxosuccinate (R01652). Non-enzymatic.

[Reaction sequence 3 (genes listed for only part of it)]
1. Pyruvate => (R)-2-Methylmalate. Reaction R07399. No gene is listed for this step.
2. (R)-2-Methylmalate => 2-Methylmaleate. (R)-2-Methylmalate <=> 2-Methylmaleate + H2O (R03896, EC 4.2.1.35). Catalysed by 3-isopropylmalate/(R)-2-methylmalate dehydratase large subunit: leuC; 3-isopropylmalate/(R)-2-methylmalate dehydratase small subunit: leuD.
3. 2-Methylmaleate => D-erythro-3-Methylmalate. 2-Methylmaleate + H2O <=> D-erythro-3-Methylmalate (R03898, EC 4.2.1.35). Catalysed by 3-isopropylmalate/(R)-2-methylmalate dehydratase large subunit: leuC; 3-isopropylmalate/(R)-2-methylmalate dehydratase small subunit: leuD.
4. D-erythro-3-Methylmalate => 2-Oxobutanoate. 2-Oxobutanoate + CO2 + NADH + H+ <=> D-erythro-3-Methylmalate + NAD+ (R00994, EC 1.1.1.85). Catalysed by 3-isopropylmalate dehydrogenase: leuB.

[Further reactions]
- L-Threonine => 2-Oxobutanoate. L-Threonine <=> 2-Oxobutanoate + Ammonia (R00996, EC 4.3.1.19). Catalysed by threonine dehydratase: ilvA (KYK33_00580).
- 3-Methyl-2-oxobutanoic acid <=> L-Valine. L-Valine + Pyruvate <=> 3-Methyl-2-oxobutanoic acid + L-Alanine (R01215, EC 2.6.1.66). Catalysed by valine--pyruvate aminotransferase: KYK33_00045; alanine-synthesizing transaminase: KYK33_12020.
- L-Leucine <=> 4-Methyl-2-oxopentanoate. L-Leucine + 2-Oxoglutarate <=> 4-Methyl-2-oxopentanoate + L-Glutamate (R01090, EC 2.6.1.42). Catalysed by branched-chain amino acid aminotransferase: KYK33_00570.

This pathway is Valine, leucine and isoleucine biosynthesis - Aeromonas rivuli.
KEGG pathway ariv00290
Class: Metabolism > Amino acid metabolism

[Modules complete in this genome]
- Valine/isoleucine biosynthesis, pyruvate => valine / 2-oxobutanoate => isoleucine (M00019)
- Isoleucine biosynthesis, threonine => 2-oxobutanoate => isoleucine (M00570)
- Leucine biosynthesis, 2-oxoisovalerate => 2-oxoisocaproate (M00432)
